Oxidative phosphorylation in Pseudomonas kribbensis

Class: Energy metabolism. Proteins placed by automatic annotation (unreviewed entries).

Member: cytochrome-c oxidase (EC 7.1.1.9). Genes: ctaD (DLD99_00405, A0A345RI80), ccoN (DLD99_09965, A0A345RNC0), ccoN (DLD99_09985, A0A345RNC3), ccoN (DLD99_13205, A0A345RQ21)
  4 Fe(II)-[cytochrome c] + O2 + 8 H(+)(in) = 4 Fe(III)-[cytochrome c] + 2 H2O + 4 H(+)(out) [RHEA:11436]
Other members. Genes: ccoP (DLD99_09950, A0A345RNB7), ccoP (DLD99_09970, A0A345RNC1)
